# Protein homeostasis > protein quality control > plastidial Hsp70 chaperone system > chaperone (cpHsc70)

Organism: Medicago truncatula
Source: MapMan bin assignment (PLAZA 5.0)

Genes assigned to this bin (1):
- Medtr2g005690

Identifier: 19.1.4.1
Parent bin: Protein homeostasis > protein quality control > plastidial Hsp70 chaperone system
